A KEGG organism pathway
Organism: Octadecabacter temperatus (Prokaryotes > Bacteria > Alphaproteobacteria > Octadecabacter)
Projected from a reference pathway through KEGG orthologs, so not all of it need apply to this organism.

## Genes
* rppH (OSB_00790): RNA pyrophosphohydrolase [K08311; EC 3.6.1.-]
* rne (OSB_17670): Ribonuclease E [K08300; EC 3.1.26.12]
* eno (OSB_16380): Enolase [K01689; EC 4.2.1.11]
* pnp (OSB_30180): Polyribonucleotide nucleotidyltransferase [K00962; EC 2.7.7.8]
* rhlE_2 (OSB_27840): ATP-dependent RNA helicase RhlE [K11927; EC 5.6.2.7]
* rnr (OSB_00760): Ribonuclease R [K12573; EC 3.1.13.1]
* deaD (OSB_17350): ATP-dependent RNA helicase DeaD [K05592; EC 5.6.2.7]
* recQ (OSB_00200): ATP-dependent DNA helicase RecQ [K03654; EC 5.6.2.4]
* OSB_32090: hypothetical protein [K03628]
* rnjA (OSB_20490): Ribonuclease J 1 [K12574; EC 3.1.-.-]
* dnaK (OSB_31550): Chaperone protein DnaK [K04043]
* groL (OSB_06680): 60 kDa chaperonin [K04077; EC 5.6.1.7]
* hfq (OSB_14340): RNA-binding protein Hfq [K03666]
* ppk (OSB_22160): Polyphosphate kinase [K00937; EC 2.7.4.1]
* tmk_1 (OSB_02980): Thymidylate kinase [K22468; EC 2.7.4.34]
* tmk_2 (OSB_14040): Thymidylate kinase [K22468; EC 2.7.4.34]
* cca (OSB_31900): CCA-adding enzyme [K00970; EC 2.7.7.19]

The pathway described above: RNA degradation - Octadecabacter temperatus
KEGG pathway otm03018
Class: Genetic Information Processing > Folding, sorting and degradation
